ADP-L-glycero-beta-D-manno-heptose biosynthesis in Anaerohalosphaera lusitana

Class: Nucleotide-sugar biosynthesis. Proteins placed by automatic annotation (unreviewed entries).

Sub-pathway: ADP-L-glycero-beta-D-manno-heptose from D-glycero-beta-D-manno-heptose 7-phosphate
Step 3 of 4: D-glycero-beta-D-manno-heptose 1-phosphate adenylyltransferase (EC 2.7.7.70); D-glycero-beta-D-manno-heptose-7-phosphate kinase (EC 2.7.1.167). Genes: hldE_2 (STSP2_02128, A0A1U9NLZ4)
  D-glycero-beta-D-manno-heptose 1-phosphate + ATP + H(+) = ADP-D-glycero-beta-D-manno-heptose + diphosphate [RHEA:27465]
  D-glycero-beta-D-manno-heptose 7-phosphate + ATP = D-glycero-beta-D-manno-heptose 1,7-bisphosphate + ADP + H(+) [RHEA:27473]
Step 4 of 4: ADP-glyceromanno-heptose 6-epimerase (EC 5.1.3.20). Genes: hldD (STSP2_00546, A0A1U9NHJ5)
  ADP-D-glycero-beta-D-manno-heptose = ADP-L-glycero-beta-D-manno-heptose [RHEA:17577]
